Neurl1b
Organism: Mus musculus (translated from human by orthology)
Evidence: text mining, prediction, high-throughput screens or automatic expansion of pathway diagrams; not curated as such by hand
Identifier: Q0MW30
Protein name: E3 ubiquitin-protein ligase NEURL1B

Text-mined or predicted regulation:
Transcription factors without a cited paper, each regulates transcription of Neurl1b: Cebpa, Ctcf, E2f1, Egr1, Esr1, Ets1, Fos, Foxa1, Gata2, Hnf4a, Mitf, Prdm14, Runx1, Sox2, Stat1, Tfap2c, Tp53 [PAZAR, DoRothEA confidence D]; Foxm1 [ReMap, DoRothEA confidence D]